Pathway: Mycolic acid biosynthesis - Neorickettsia helminthoeca
KEGG pathway nhm00074
Organism: Neorickettsia helminthoeca (Prokaryotes > Bacteria > Alphaproteobacteria > Neorickettsia)
The steps and any description are KEGG's general ones. This genome's genes are matched to them by orthology.
Only part of this genome's gene assignments is listed here.
Class: Metabolism > Lipid metabolism

Mycolic acids are alpha-alkyl, beta-hydroxy long-chain fatty acids, which are essential components of the cell walls of mycobacteria and related bacteria such as Nocardia and Rhodococcus. The structures of mycolic acids are composed of a meromycolic chain and an alpha-branch. Functional groups and carbon chain lengths vary depending on the genus, species and strain levels of bacteria. Corynebacteria also synthesize mycolic acids, called corynomycolic acids, which are shorter and less modified than mycobacterial mycolic acids. In mycobacteria, the biosynthetic pathway starts with de novo synthesis and elongation of fatty acids by FAS I and FAS II, respectively. FAS II products undergo further elongation, desaturation and modification to produce meromycolic acids, while carboxylation of very-long-chain acyl-CoA further elongated by FAS I yields carboxyacyl-CoA (alpha-branch). Mycolic beta-ketoester formed by condensation of the activated meromycolic chain and the carboxylated acyl chain, upon reduction, leads to the mature mycolate, TMM (trehalose monomycolate). Mycolyltransferase (Ag85) then catalyzes the transfer of a mycolate from TMM to the cell wall arabinogalactan and to other TMMs to form mAGP and TDM (trehalose dimycolate), respectively.

## Reactions
* Malonyl-CoA + Acyl-carrier protein => Malonyl-[acyl-carrier protein]. Malonyl-CoA + Acyl-carrier protein <=> CoA + Malonyl-[acyl-carrier protein] (R01626, EC 2.3.1.39). Catalysed by [acyl-carrier-protein] S-malonyltransferase: fabD (NHE_0916).
* Apo-[acyl-carrier protein] => Acyl-carrier protein. CoA + Apo-[acyl-carrier protein] <=> Adenosine 3',5'-bisphosphate + Acyl-carrier protein (R01625, EC 2.7.8.7). Catalysed by holo-[acyl-carrier protein] synthase: acpS (NHE_0918).
